A KEGG organism pathway
Organism: Kwoniella mangroviensis (Eukaryotes > Fungi > Basidiomycetes > Tremellomycetes)
Derived from the reference map by orthology, which does not show that the pathway is active here.

Reaction sequence 1
1. L-Leucine <=> 4-Methyl-2-oxopentanoate. L-Leucine + 2-Oxoglutarate <=> 4-Methyl-2-oxopentanoate + L-Glutamate (R01090, EC 2.6.1.42). Catalysed by branched-chain amino acid aminotransferase: I203_105403 (30161032), I203_101707 (30167086).
2. 4-Methyl-2-oxopentanoate + Enzyme N6-(lipoyl)lysine => [Dihydrolipoyllysine-residue (2-methylpropanoyl)transferase] S-(3-methylbutanoyl)dihydrolipoyllysine. 4-Methyl-2-oxopentanoate + Thiamin diphosphate <=> 3-Methyl-1-hydroxybutyl-ThPP + CO2 (R07601, EC 1.2.4.4). Catalysed by 2-oxoisovalerate dehydrogenase E1 component subunit alpha: I203_102559 (30163357); 2-oxoisovalerate dehydrogenase E1 component subunit beta: I203_103944 (30166064). Then: 3-Methyl-1-hydroxybutyl-ThPP + Enzyme N6-(lipoyl)lysine <=> [Dihydrolipoyllysine-residue (2-methylpropanoyl)transferase] S-(3-methylbutanoyl)dihydrolipoyllysine + Thiamin diphosphate (R07602, EC 1.2.4.4). Catalysed by 2-oxoisovalerate dehydrogenase E1 component subunit alpha: I203_102559; 2-oxoisovalerate dehydrogenase E1 component subunit beta: I203_103944.
3. [Dihydrolipoyllysine-residue (2-methylpropanoyl)transferase] S-(3-methylbutanoyl)dihydrolipoyllysine => 3-Methylbutanoyl-CoA + Enzyme N6-(dihydrolipoyl)lysine. 3-Methylbutanoyl-CoA + Enzyme N6-(dihydrolipoyl)lysine <=> CoA + [Dihydrolipoyllysine-residue (2-methylpropanoyl)transferase] S-(3-methylbutanoyl)dihydrolipoyllysine (R04097, EC 2.3.1.168). Catalysed by 2-oxoisovalerate dehydrogenase E2 component (dihydrolipoyl transacylase): I203_105538 (30161161).
4. Enzyme N6-(dihydrolipoyl)lysine => Enzyme N6-(lipoyl)lysine. Enzyme N6-(dihydrolipoyl)lysine + NAD+ <=> Enzyme N6-(lipoyl)lysine + NADH + H+ (R07618, EC 1.8.1.4). Catalysed by dihydrolipoyl dehydrogenase: I203_107498 (30162063).
5. From the product of step 3: 3-Methylbutanoyl-CoA => 3-Methylcrotonyl-CoA. 3-Methylbutanoyl-CoA + FAD <=> 3-Methylcrotonyl-CoA + FADH2 (R04095, EC 1.3.8.4, 1.3.8.7). Catalysed by acyl-CoA dehydrogenase: I203_107177 (30161737), I203_106009 (30164300); isovaleryl-CoA dehydrogenase: I203_105581 (30161207).
6. 3-Methylcrotonyl-CoA => 3-Methylglutaconyl-CoA. ATP + 3-Methylcrotonyl-CoA + HCO3- <=> ADP + Orthophosphate + 3-Methylglutaconyl-CoA (R04138, EC 6.4.1.4). Catalysed by 3-methylcrotonyl-CoA carboxylase alpha subunit: I203_100583 (30166970); 3-methylcrotonyl-CoA carboxylase beta subunit: I203_101135 (30162582).
7. 3-Methylglutaconyl-CoA <=> (S)-3-Hydroxy-3-methylglutaryl-CoA. (S)-3-Hydroxy-3-methylglutaryl-CoA <=> 3-Methylglutaconyl-CoA + H2O (R02085, EC 4.2.1.18). Catalysed by methylglutaconyl-CoA hydratase: I203_104059 (30166176).
8. (S)-3-Hydroxy-3-methylglutaryl-CoA => Acetoacetate. (S)-3-Hydroxy-3-methylglutaryl-CoA <=> Acetyl-CoA + Acetoacetate (R01360, EC 4.1.3.4). Catalysed by hydroxymethylglutaryl-CoA lyase: I203_101682 (30167061).

Further reactions
3-Methyl-2-oxobutanoic acid + Thiamin diphosphate => 2-Methyl-1-hydroxypropyl-ThPP. 3-Methyl-2-oxobutanoic acid + Thiamin diphosphate <=> 2-Methyl-1-hydroxypropyl-ThPP + CO2 (R07599, EC 1.2.4.4). Catalysed by 2-oxoisovalerate dehydrogenase E1 component subunit alpha: I203_102559; 2-oxoisovalerate dehydrogenase E1 component subunit beta: I203_103944.
2-Methyl-1-hydroxypropyl-ThPP + Enzyme N6-(lipoyl)lysine <=> [Dihydrolipoyllysine-residue (2-methylpropanoyl)transferase] S-(2-methylpropanoyl)dihydrolipoyllysine + Thiamin diphosphate (R07600, EC 1.2.4.4). Catalysed by 2-oxoisovalerate dehydrogenase E1 component subunit alpha: I203_102559; 2-oxoisovalerate dehydrogenase E1 component subunit beta: I203_103944.
(S)-3-Methyl-2-oxopentanoic acid + Thiamin diphosphate => 2-Methyl-1-hydroxybutyl-ThPP. (S)-3-Methyl-2-oxopentanoic acid + Thiamin diphosphate <=> 2-Methyl-1-hydroxybutyl-ThPP + CO2 (R07603, EC 1.2.4.4). Catalysed by 2-oxoisovalerate dehydrogenase E1 component subunit alpha: I203_102559; 2-oxoisovalerate dehydrogenase E1 component subunit beta: I203_103944.
Enzyme N6-(lipoyl)lysine + 2-Methyl-1-hydroxybutyl-ThPP => [Dihydrolipoyllysine-residue (2-methylpropanoyl)transferase] S-(2-methylbutanoyl)dihydrolipoyllysine + Thiamin diphosphate. 2-Methyl-1-hydroxybutyl-ThPP + Enzyme N6-(lipoyl)lysine <=> [Dihydrolipoyllysine-residue (2-methylpropanoyl)transferase] S-(2-methylbutanoyl)dihydrolipoyllysine + Thiamin diphosphate (R07604, EC 1.2.4.4). Catalysed by 2-oxoisovalerate dehydrogenase E1 component subunit alpha: I203_102559; 2-oxoisovalerate dehydrogenase E1 component subunit beta: I203_103944.
[Dihydrolipoyllysine-residue (2-methylpropanoyl)transferase] S-(2-methylbutanoyl)dihydrolipoyllysine => (S)-2-Methylbutanoyl-CoA + Enzyme N6-(dihydrolipoyl)lysine. (S)-2-Methylbutanoyl-CoA + Enzyme N6-(dihydrolipoyl)lysine <=> CoA + [Dihydrolipoyllysine-residue (2-methylpropanoyl)transferase] S-(2-methylbutanoyl)dihydrolipoyllysine (R03174, EC 2.3.1.168). Catalysed by 2-oxoisovalerate dehydrogenase E2 component (dihydrolipoyl transacylase): I203_105538.
(S)-2-Methylbutanoyl-CoA => 2-Methylbut-2-enoyl-CoA. (S)-2-Methylbutanoyl-CoA + Acceptor <=> 2-Methylbut-2-enoyl-CoA + Reduced acceptor (R03172, EC 1.3.8.5, 1.3.8.7). Catalysed by acyl-CoA dehydrogenase: I203_107177, I203_106009; short-chain 2-methylacyl-CoA dehydrogenase: I203_101990 (30162999).
2-Methylbut-2-enoyl-CoA => (2S,3S)-3-Hydroxy-2-methylbutanoyl-CoA. (2S,3S)-3-Hydroxy-2-methylbutanoyl-CoA <=> 2-Methylbut-2-enoyl-CoA + H2O (R04204, EC 4.2.1.17). Catalysed by enoyl-CoA hydratase: I203_103871 (30163848).
(2S,3S)-3-Hydroxy-2-methylbutanoyl-CoA <=> 2-Methylacetoacetyl-CoA. (2S,3S)-3-Hydroxy-2-methylbutanoyl-CoA + NAD+ <=> 2-Methylacetoacetyl-CoA + NADH + H+ (R04203, EC 1.1.1.35). Catalysed by 3-hydroxyacyl-CoA dehydrogenase: I203_103392 (30165912).
2-Methylacetoacetyl-CoA => Propanoyl-CoA + Acetyl-CoA. Propanoyl-CoA + Acetyl-CoA <=> CoA + 2-Methylacetoacetyl-CoA (R00927, EC 2.3.1.16). Catalysed by acetyl-CoA acyltransferase 2: I203_105493 (30161116); acetyl-CoA acyltransferase 1: I203_105544 (30161167).
Acetyl-CoA <=> Acetoacetyl-CoA. 2 Acetyl-CoA <=> CoA + Acetoacetyl-CoA (R00238, EC 2.3.1.16, 2.3.1.9). Catalysed by acetyl-CoA C-acetyltransferase: I203_101542 (30165408); acetyl-CoA acyltransferase 2: I203_105493; acetyl-CoA acyltransferase 1: I203_105544.
Acetyl-CoA + Acetoacetyl-CoA => (S)-3-Hydroxy-3-methylglutaryl-CoA. (S)-3-Hydroxy-3-methylglutaryl-CoA + CoA <=> Acetyl-CoA + H2O + Acetoacetyl-CoA (R01978, EC 2.3.3.10). Catalysed by hydroxymethylglutaryl-CoA synthase: I203_108588 (30167822).
[Dihydrolipoyllysine-residue (2-methylpropanoyl)transferase] S-(2-methylpropanoyl)dihydrolipoyllysine => 2-Methylpropanoyl-CoA + Enzyme N6-(dihydrolipoyl)lysine. 2-Methylpropanoyl-CoA + Enzyme N6-(dihydrolipoyl)lysine <=> CoA + [Dihydrolipoyllysine-residue (2-methylpropanoyl)transferase] S-(2-methylpropanoyl)dihydrolipoyllysine (R02662, EC 2.3.1.168). Catalysed by 2-oxoisovalerate dehydrogenase E2 component (dihydrolipoyl transacylase): I203_105538.
2-Methylpropanoyl-CoA => 2-Methylprop-2-enoyl-CoA. 2-Methylpropanoyl-CoA + Acceptor <=> 2-Methylprop-2-enoyl-CoA + Reduced acceptor (R02661, EC 1.3.8.5, 1.3.8.7). Catalysed by acyl-CoA dehydrogenase: I203_107177, I203_106009; short-chain 2-methylacyl-CoA dehydrogenase: I203_101990.
2-Methylprop-2-enoyl-CoA => (S)-3-Hydroxyisobutyryl-CoA. 2-Methylprop-2-enoyl-CoA + H2O <=> (S)-3-Hydroxyisobutyryl-CoA (R04224, EC 4.2.1.17). Catalysed by enoyl-CoA hydratase: I203_103871.
(S)-3-Hydroxyisobutyryl-CoA => (S)-3-Hydroxyisobutyrate. (S)-3-Hydroxyisobutyryl-CoA + H2O <=> CoA + (S)-3-Hydroxyisobutyrate (R05064, EC 3.1.2.4). Catalysed by 3-hydroxyisobutyryl-CoA hydrolase: I203_104077 (30166196).
(S)-Methylmalonate semialdehyde => Methylmalonate. (S)-Methylmalonate semialdehyde + NAD+ + H2O <=> Methylmalonate + NADH + H+ (R03869, EC 1.2.1.3). Catalysed by aldehyde dehydrogenase (NAD+): I203_104745 (30160124), I203_105351 (30160981), I203_100418 (30165525), I203_105095 (30168235); aldehyde dehydrogenase family 7 member A1: I203_100779 (30166501).
Methylmalonate => (R)-Methylmalonyl-CoA. Methylmalonate + CoA + ATP <=> (R)-Methylmalonyl-CoA + AMP + Diphosphate (R03383, EC 6.2.1.-). Catalysed by malonyl-CoA/methylmalonyl-CoA synthetase: I203_106524 (30166793).
3-Methylcrotonyl-CoA <=> 3-Hydroxyisovaleryl-CoA. 3-Hydroxyisovaleryl-CoA <=> 3-Methylcrotonyl-CoA + H2O (R04137, EC 4.2.1.17). Catalysed by enoyl-CoA hydratase: I203_103871.
Acetoacetate <=> Acetoacetyl-CoA. Succinyl-CoA + Acetoacetate <=> Succinate + Acetoacetyl-CoA (R00410, EC 2.8.3.5). Catalysed by 3-oxoacid CoA-transferase: I203_103345 (30165864).
Acetoacetate => Acetoacetyl-CoA. ATP + Acetoacetate + CoA <=> AMP + Diphosphate + Acetoacetyl-CoA (R01357, EC 6.2.1.16). Catalysed by acetoacetyl-CoA synthetase: I203_104658 (30160209).
L-Valine <=> 3-Methyl-2-oxobutanoic acid. L-Valine + 2-Oxoglutarate <=> 3-Methyl-2-oxobutanoic acid + L-Glutamate (R01214, EC 2.6.1.42). Catalysed by branched-chain amino acid aminotransferase: I203_105403, I203_101707.
2-Methyl-3-oxopropanoate => Propanoyl-CoA. 2-Methyl-3-oxopropanoate + CoA + NAD+ <=> Propanoyl-CoA + CO2 + NADH + H+ (R00922, EC 1.2.1.27). Catalysed by malonate-semialdehyde dehydrogenase (acetylating) / methylmalonate-semialdehyde dehydrogenase: I203_103336 (30165854).
L-Isoleucine <=> (S)-3-Methyl-2-oxopentanoic acid. L-Isoleucine + 2-Oxoglutarate <=> (S)-3-Methyl-2-oxopentanoic acid + L-Glutamate (R02199, EC 2.6.1.42). Catalysed by branched-chain amino acid aminotransferase: I203_105403, I203_101707.
L-3-Aminoisobutanoate <=> (S)-Methylmalonate semialdehyde. L-3-Aminoisobutanoate + 2-Oxoglutarate <=> (S)-Methylmalonate semialdehyde + L-Glutamate (R04188, EC 2.6.1.22). Catalysed by 4-aminobutyrate aminotransferase / (S)-3-amino-2-methylpropionate transaminase: I203_102775 (30163562).

Name of this pathway: Valine, leucine and isoleucine degradation - Kwoniella mangroviensis
KEGG pathway kmg00280
Class: Metabolism > Amino acid metabolism

Modules complete in this genome
Leucine degradation, leucine => acetoacetate + acetyl-CoA (M00036)
